# LOC104241211 targets

Organism: Nicotiana sylvestris
Source: PlantRegMap

Genes with the motif in their promoter (1086):
LOC104209955 LOC104209956 LOC104209986 LOC104210029 LOC104210054 LOC104210188 LOC104210190 LOC104210268 LOC104210293 LOC104210327 LOC104210328 LOC104210380 LOC104210458 LOC104210508 LOC104210536 LOC104210567 LOC104210605 LOC104210612 LOC104210638 LOC104210689 LOC104210705 LOC104210716 LOC104210748 LOC104210767 LOC104210771
LOC104210797 LOC104210800 LOC104210857 LOC104210870 LOC104211000 LOC104211226 LOC104211236 LOC104211256 LOC104211266 LOC104211307 LOC104211308 LOC104211367 LOC104211379 LOC104211426 LOC104211428 LOC104211457 LOC104211478 LOC104211504 LOC104211529 LOC104211549 LOC104211550 LOC104211587 LOC104211620 LOC104211631 LOC104211680
LOC104211728 LOC104211735 LOC104211790 LOC104211923 LOC104211938 LOC104211944 LOC104211953 LOC104211994 LOC104212014 LOC104212124 LOC104212160 LOC104212188 LOC104212213 LOC104212246 LOC104212272 LOC104212324 LOC104212352 LOC104212374 LOC104212378 LOC104212383 LOC104212414 LOC104212417 LOC104212432 LOC104212466 LOC104212493
LOC104212525 LOC104212540 LOC104212579 LOC104212723 LOC104212821 LOC104212861 LOC104212862 LOC104212936 LOC104212951 LOC104212989 LOC104213018 LOC104213054 LOC104213149 LOC104213189 LOC104213199 LOC104213344 LOC104213413 LOC104213515 LOC104213533 LOC104213559 LOC104213582 LOC104213585 LOC104213645 LOC104213697 LOC104213749
LOC104213756 LOC104213868 LOC104213913 LOC104213941 LOC104213955 LOC104213968 LOC104213970 LOC104213990 LOC104214000 LOC104214039 LOC104214145 LOC104214159 LOC104214212 LOC104214254 LOC104214355 LOC104214383 LOC104214410 LOC104214436 LOC104214467 LOC104214591 LOC104214603 LOC104214664 LOC104214687 LOC104214756 LOC104214799
LOC104214869 LOC104214999 LOC104215107 LOC104215123 LOC104215154 LOC104215171 LOC104215243 LOC104215260 LOC104215277 LOC104215309 LOC104215317 LOC104215358 LOC104215404 LOC104215412 LOC104215442 LOC104215508 LOC104215637 LOC104215687 LOC104215750 LOC104215802 LOC104215814 LOC104215821 LOC104215852 LOC104215863 LOC104215871
LOC104215927 LOC104215985 LOC104216011 LOC104216034 LOC104216036 LOC104216037 LOC104216041 LOC104216056 LOC104216096 LOC104216106 LOC104216361 LOC104216398 LOC104216451 LOC104216479 LOC104216486 LOC104216509 LOC104216560 LOC104216724 LOC104216747 LOC104216802 LOC104216805 LOC104216878 LOC104216885 LOC104216894 LOC104216904
LOC104216941 LOC104216970 LOC104217060 LOC104217081 LOC104217098 LOC104217103 LOC104217105 LOC104217163 LOC104217167 LOC104217186 LOC104217201 LOC104217297 LOC104217350 LOC104217358 LOC104217385 LOC104217411 LOC104217427 LOC104217452 LOC104217501 LOC104217512 LOC104217545 LOC104217658 LOC104217723 LOC104217756 LOC104217785
LOC104217791 LOC104217927 LOC104217955 LOC104217966 LOC104217977 LOC104217992 LOC104218011 LOC104218213 LOC104218226 LOC104218232 LOC104218284 LOC104218286 LOC104218298 LOC104218350 LOC104218400 LOC104218457 LOC104218470 LOC104218484 LOC104218514 LOC104218515 LOC104218553 LOC104218574 LOC104218579 LOC104218615 LOC104218619
LOC104218714 LOC104218726 LOC104218731 LOC104218771 LOC104218805 LOC104218848 LOC104218898 LOC104218949 LOC104218956 LOC104219024 LOC104219093 LOC104219127 LOC104219167 LOC104219170 LOC104219239 LOC104219259 LOC104219357 LOC104219365 LOC104219375 LOC104219409 LOC104219418 LOC104219473 LOC104219499 LOC104219571 LOC104219658
LOC104219667 LOC104219705 LOC104219728 LOC104219820 LOC104219840 LOC104219857 LOC104219875 LOC104219913 LOC104219966 LOC104219984 LOC104220009 LOC104220028 LOC104220046 LOC104220062 LOC104220068 LOC104220196 LOC104220272 LOC104220357 LOC104220362 LOC104220405 LOC104220423 LOC104220449 LOC104220453 LOC104220667 LOC104220724
LOC104220728 LOC104220764 LOC104220779 LOC104220786 LOC104220816 LOC104220852 LOC104220854 LOC104220870 LOC104220891 LOC104220966 LOC104221036 LOC104221052 LOC104221066 LOC104221096 LOC104221137 LOC104221173 LOC104221206 LOC104221229 LOC104221259 LOC104221261 LOC104221294 LOC104221365 LOC104221393 LOC104221398 LOC104221402
LOC104221412 LOC104221448 LOC104221481 LOC104221521 LOC104221582 LOC104221594 LOC104221857 LOC104221960 LOC104221971 LOC104222025 LOC104222051 LOC104222066 LOC104222208 LOC104222241 LOC104222299 LOC104222401 LOC104222408 LOC104222433 LOC104222443 LOC104222474 LOC104222507 LOC104222523 LOC104222588 LOC104222751 LOC104222755
LOC104222781 LOC104222809 LOC104222886 LOC104222929 LOC104222999 LOC104223057 LOC104223075 LOC104223083 LOC104223096 LOC104223110 LOC104223255 LOC104223292 LOC104223296 LOC104223316 LOC104223342 LOC104223345 LOC104223346 LOC104223407 LOC104223408 LOC104223423 LOC104223488 LOC104223503 LOC104223506 LOC104223535 LOC104223600
LOC104223630 LOC104223665 LOC104223673 LOC104223720 LOC104223812 LOC104223893 LOC104223967 LOC104223995 LOC104224047 LOC104224064 LOC104224138 LOC104224163 LOC104224218 LOC104224279 LOC104224307 LOC104224324 LOC104224439 LOC104224473 LOC104224519 LOC104224644 LOC104224702 LOC104224711 LOC104224727 LOC104224728 LOC104224748
LOC104224845 LOC104224864 LOC104225011 LOC104225022 LOC104225081 LOC104225119 LOC104225127 LOC104225197 LOC104225309 LOC104225479 LOC104225529 LOC104225600 LOC104225603 LOC104225626 LOC104225676 LOC104225679 LOC104225693 LOC104225699 LOC104225711 LOC104225772 LOC104225786 LOC104225831 LOC104225894 LOC104225949 LOC104226016
LOC104226017 LOC104226044 LOC104226163 LOC104226208 LOC104226259 LOC104226300 LOC104226327 LOC104226356 LOC104226375 LOC104226414 LOC104226611 LOC104226613 LOC104226656 LOC104226670 LOC104226722 LOC104226754 LOC104226764 LOC104226787 LOC104226803 LOC104226838 LOC104226868 LOC104226881 LOC104226908 LOC104226949 LOC104226955
LOC104226968 LOC104226972 LOC104226983 LOC104227001 LOC104227034 LOC104227106 LOC104227119 LOC104227280 LOC104227300 LOC104227396 LOC104227454 LOC104227471 LOC104227496 LOC104227592 LOC104227724 LOC104227735 LOC104227783 LOC104227793 LOC104227823 LOC104227926 LOC104227955 LOC104228042 LOC104228053 LOC104228141 LOC104228144
LOC104228190 LOC104228205 LOC104228275 LOC104228285 LOC104228292 LOC104228308 LOC104228331 LOC104228373 LOC104228404 LOC104228410 LOC104228580 LOC104228658 LOC104228701 LOC104228733 LOC104228737 LOC104228863 LOC104228907 LOC104229043 LOC104229137 LOC104229279 LOC104229292 LOC104229379 LOC104229395 LOC104229460 LOC104229461
LOC104229498 LOC104229567 LOC104229579 LOC104229580 LOC104229603 LOC104229756 LOC104229807 LOC104229983 LOC104229993 LOC104230055 LOC104230094 LOC104230096 LOC104230163 LOC104230179 LOC104230263 LOC104230272 LOC104230297 LOC104230325 LOC104230333 LOC104230338 LOC104230344 LOC104230348 LOC104230503 LOC104230508 LOC104230520
LOC104230529 LOC104230545 LOC104230547 LOC104230625 LOC104230648 LOC104230690 LOC104230696 LOC104230705 LOC104230709 LOC104230740 LOC104230757 LOC104230826 LOC104230865 LOC104230879 LOC104230920 LOC104230934 LOC104230935 LOC104230940 LOC104230991 LOC104231056 LOC104231092 LOC104231103 LOC104231126 LOC104231132 LOC104231147
LOC104231148 LOC104231163 LOC104231229 LOC104231252 LOC104231265 LOC104231324 LOC104231350 LOC104231375 LOC104231445 LOC104231498 LOC104231505 LOC104231510 LOC104231540 LOC104231550 LOC104231574 LOC104231590 LOC104231612 LOC104231633 LOC104231706 LOC104231848 LOC104231849 LOC104231874 LOC104231989 LOC104232038 LOC104232131
LOC104232143 LOC104232173 LOC104232187 LOC104232197 LOC104232236 LOC104232248 LOC104232250 LOC104232264 LOC104232280 LOC104232282 LOC104232283 LOC104232313 LOC104232340 LOC104232361 LOC104232379 LOC104232381 LOC104232383 LOC104232497 LOC104232539 LOC104232577 LOC104232596 LOC104232642 LOC104232668 LOC104232669 LOC104232699
LOC104232716 LOC104232722 LOC104232729 LOC104232762 LOC104232817 LOC104232842 LOC104232857 LOC104232860 LOC104232931 LOC104232977 LOC104233008 LOC104233010 LOC104233167 LOC104233287 LOC104233298 LOC104233324 LOC104233331 LOC104233355 LOC104233362 LOC104233388 LOC104233411 LOC104233424 LOC104233436 LOC104233458 LOC104233546
LOC104233555 LOC104233562 LOC104233597 LOC104233617 LOC104233655 LOC104233776 LOC104233855 LOC104233893 LOC104233991 LOC104233997 LOC104234081 LOC104234091 LOC104234162 LOC104234180 LOC104234182 LOC104234188 LOC104234211 LOC104234222 LOC104234252 LOC104234268 LOC104234372 LOC104234376 LOC104234410 LOC104234414 LOC104234462
LOC104234575 LOC104234656 LOC104234704 LOC104234718 LOC104234757 LOC104234790 LOC104234817 LOC104234826 LOC104234860 LOC104234882 LOC104234966 LOC104234983 LOC104234987 LOC104235024 LOC104235055 LOC104235132 LOC104235236 LOC104235247 LOC104235340 LOC104235422 LOC104235480 LOC104235493 LOC104235494 LOC104235545 LOC104235550
LOC104235560 LOC104235619 LOC104235662 LOC104235693 LOC104235696 LOC104235719 LOC104235720 LOC104235726 LOC104235830 LOC104235849 LOC104235887 LOC104235934 LOC104235947 LOC104235980 LOC104236003 LOC104236004 LOC104236033 LOC104236068 LOC104236086 LOC104236111 LOC104236166 LOC104236179 LOC104236207 LOC104236248 LOC104236252
LOC104236291 LOC104236393 LOC104236424 LOC104236457 LOC104236467 LOC104236479 LOC104236487 LOC104236491 LOC104236620 LOC104236622 LOC104236629 LOC104236665 LOC104236687 LOC104236706 LOC104236717 LOC104236748 LOC104236844 LOC104236872 LOC104236885 LOC104236969 LOC104236977 LOC104237043 LOC104237066 LOC104237091 LOC104237111
LOC104237117 LOC104237224 LOC104237260 LOC104237293 LOC104237307 LOC104237322 LOC104237348 LOC104237393 LOC104237404 LOC104237412 LOC104237413 LOC104237464 LOC104237512 LOC104237521 LOC104237531 LOC104237577 LOC104237615 LOC104237629 LOC104237669 LOC104237672 LOC104237673 LOC104237682 LOC104237704 LOC104237788 LOC104237789
LOC104237816 LOC104237818 LOC104237914 LOC104237984 LOC104238041 LOC104238114 LOC104238204 LOC104238205 LOC104238235 LOC104238253 LOC104238269 LOC104238324 LOC104238369 LOC104238373 LOC104238393 LOC104238520 LOC104238523 LOC104238583 LOC104238636 LOC104238653 LOC104238694 LOC104238772 LOC104238802 LOC104238803 LOC104238838
LOC104238864 LOC104238904 LOC104238935 LOC104238950 LOC104239009 LOC104239130 LOC104239134 LOC104239177 LOC104239185 LOC104239188 LOC104239216 LOC104239228 LOC104239332 LOC104239348 LOC104239411 LOC104239485 LOC104239499 LOC104239511 LOC104239539 LOC104239579 LOC104239599 LOC104239684 LOC104239702 LOC104239802 LOC104239807
LOC104239814 LOC104239824 LOC104239879 LOC104239899 LOC104239911 LOC104239968 LOC104239999 LOC104240025 LOC104240034 LOC104240043 LOC104240116 LOC104240161 LOC104240172 LOC104240184 LOC104240251 LOC104240252 LOC104240311 LOC104240316 LOC104240322 LOC104240348 LOC104240358 LOC104240424 LOC104240432 LOC104240442 LOC104240443
LOC104240494 LOC104240516 LOC104240578 LOC104240593 LOC104240619 LOC104240662 LOC104240695 LOC104240717 LOC104240724 LOC104240817 LOC104240850 LOC104240864 LOC104240874 LOC104240880 LOC104240904 LOC104240930 LOC104240934 LOC104240940 LOC104240971 LOC104240976 LOC104241017 LOC104241040 LOC104241095 LOC104241098 LOC104241108
LOC104241195 LOC104241197 LOC104241249 LOC104241263 LOC104241273 LOC104241290 LOC104241297 LOC104241310 LOC104241328 LOC104241376 LOC104241453 LOC104241482 LOC104241578 LOC104241606 LOC104241638 LOC104241692 LOC104241694 LOC104241762 LOC104241768 LOC104241776 LOC104241813 LOC104241957 LOC104241974 LOC104242024 LOC104242088
LOC104242090 LOC104242118 LOC104242120 LOC104242188 LOC104242245 LOC104242275 LOC104242311 LOC104242404 LOC104242502 LOC104242509 LOC104242601 LOC104242634 LOC104242639 LOC104242650 LOC104242661 LOC104242669 LOC104242688 LOC104242698 LOC104242814 LOC104242815 LOC104242834 LOC104242871 LOC104242896 LOC104242909 LOC104242975
LOC104243016 LOC104243028 LOC104243055 LOC104243070 LOC104243136 LOC104243173 LOC104243237 LOC104243248 LOC104243278 LOC104243280 LOC104243292 LOC104243302 LOC104243314 LOC104243320 LOC104243328 LOC104243417 LOC104243505 LOC104243512 LOC104243525 LOC104243576 LOC104243590 LOC104243645 LOC104243736 LOC104243746 LOC104243760
LOC104243816 LOC104243821 LOC104243855 LOC104243877 LOC104243938 LOC104244032 LOC104244048 LOC104244084 LOC104244122 LOC104244164 LOC104244175 LOC104244190 LOC104244204 LOC104244263 LOC104244275 LOC104244295 LOC104244305 LOC104244340 LOC104244355 LOC104244421 LOC104244462 LOC104244500 LOC104244527 LOC104244531 LOC104244540
LOC104244545 LOC104244605 LOC104244747 LOC104244826 LOC104244866 LOC104244971 LOC104245069 LOC104245143 LOC104245227 LOC104245228 LOC104245304 LOC104245382 LOC104245386 LOC104245462 LOC104245484 LOC104245507 LOC104245608 LOC104245665 LOC104245684 LOC104245698 LOC104245721 LOC104245722 LOC104245740 LOC104245786 LOC104245790
LOC104245840 LOC104245898 LOC104245904 LOC104246023 LOC104246082 LOC104246100 LOC104246108 LOC104246111 LOC104246176 LOC104246187 LOC104246255 LOC104246277 LOC104246288 LOC104246356 LOC104246426 LOC104246428 LOC104246430 LOC104246493 LOC104246572 LOC104246605 LOC104246684 LOC104246708 LOC104246768 LOC104246804 LOC104246831
LOC104246835 LOC104246850 LOC104246888 LOC104246908 LOC104246964 LOC104246992 LOC104247009 LOC104247102 LOC104247139 LOC104247213 LOC104247288 LOC104247428 LOC104247437 LOC104247444 LOC104247490 LOC104247519 LOC104247547 LOC104247608 LOC104247609 LOC104247633 LOC104247639 LOC104247690 LOC104247715 LOC104247761 LOC104247769
LOC104247816 LOC104247818 LOC104247861 LOC104247899 LOC104247917 LOC104247938 LOC104247941 LOC104248052 LOC104248126 LOC104248169 LOC104248170 LOC104248200 LOC104248287 LOC104248307 LOC104248313 LOC104248342 LOC104248420 LOC104248460 LOC104248519 LOC104248541 LOC104248562 LOC104248568 LOC104248576 LOC104248615 LOC104248619
LOC104248715 LOC104248726 LOC104248747 LOC104248780 LOC104248793 LOC104248838 LOC104248914 LOC104248931 LOC104248934 LOC104248972 LOC104249050 LOC104249068 LOC104249076 LOC104249096 LOC104249099 LOC104249107 LOC104249148 LOC104249156 LOC104249174 LOC104249216 LOC104249231 LOC104249235 LOC104249298 LOC104249300 LOC104249336
LOC104249352 LOC104249363 LOC104249366 LOC104249380 LOC104249415 LOC104249511 LOC104249519 LOC104249546 LOC104249559 LOC104249570 LOC104249606 LOC104249613 LOC104249655 LOC104249661 LOC104249668 LOC104249824 LOC104249848 LOC104249849 LOC104249852 LOC104249862 LOC104249905 LOC104249990 LOC104250062 LOC104250097 LOC104250131
LOC104250190 TRNAA-AGC TRNAC-ACA TRNAG-GCC TRNAP-AGG TRNAQ-UUG TRNAR-ACG TRNAR-UCG TRNAS-GCU TRNAT-AGU trnR
